Glycosylphosphatidylinositol-anchor biosynthesis in Syncephalastrum racemosum

Class: Glycolipid biosynthesis. Proteins placed by automatic annotation (unreviewed entries).

Other members. Genes: BCR43DRAFT_499107 (A0A1X2H241), BCR43DRAFT_552214 (A0A1X2H3L9), BCR43DRAFT_476173 (A0A1X2H7A3), BCR43DRAFT_493121 (A0A1X2HA15), BCR43DRAFT_493726 (A0A1X2HB63), BCR43DRAFT_420548 (A0A1X2HB77), BCR43DRAFT_491091 (A0A1X2HBE1), BCR43DRAFT_491520 (A0A1X2HC29), BCR43DRAFT_485327 (A0A1X2HM81), BCR43DRAFT_453053 (A0A1X2HND2), BCR43DRAFT_502793 (A0A1X2HPG9), BCR43DRAFT_481941 (A0A1X2HSW9), BCR43DRAFT_535734 (A0A1X2HV49), BCR43DRAFT_57181 (A0A1X2HVJ0), BCR43DRAFT_483890 (A0A1X2HW07)
